Organism: Elaeis guineensis
Source: MapMan bin assignment (PLAZA 5.0)

Genes assigned to this bin (1):
- p5.00_sc00060_p0037

MapMan bin: Multi-process regulation > phosphatidylinositol and inositol phosphate system > biosynthesis > inositol phosphate kinase activities > inositol trisphosphate kinase (ITPK4)
Identifier: 27.5.1.5.4
Parent bin: Multi-process regulation > phosphatidylinositol and inositol phosphate system > biosynthesis > inositol phosphate kinase activities
